Pyridoxine 5'-phosphate biosynthesis in Photobacterium proteolyticum

Class: Cofactor biosynthesis. Proteins placed by automatic annotation (unreviewed entries).

Sub-pathway: pyridoxine 5'-phosphate from D-erythrose 4-phosphate
Step 1 of 5: erythrose-4-phosphate dehydrogenase (EC 1.2.1.72). Genes: epd (BIT28_28390, A0A1Q9GTX0)
  D-erythrose 4-phosphate + NAD(+) + H2O = 4-phospho-D-erythronate + NADH + 2 H(+) [RHEA:12056]
Step 2 of 5: 4-phosphoerythronate dehydrogenase (EC 1.1.1.290). Genes: pdxB (BIT28_19115, A0A1Q9GN89)
  4-phospho-D-erythronate + NAD(+) = (R)-3-hydroxy-2-oxo-4-phosphooxybutanoate + NADH + H(+) [RHEA:18829]
Step 3 of 5: phosphoserine transaminase (EC 2.6.1.52). Genes: serC (BIT28_22285, A0A1Q9GGA4)
  4-(phosphooxy)-L-threonine + 2-oxoglutarate = (R)-3-hydroxy-2-oxo-4-phosphooxybutanoate + L-glutamate [RHEA:16573]
  O-phospho-L-serine + 2-oxoglutarate = 3-phosphooxypyruvate + L-glutamate [RHEA:14329]
Step 4 of 5: 4-hydroxythreonine-4-phosphate dehydrogenase (EC 1.1.1.262). Genes: pdxA (BIT28_02345, A0A1Q9GS49)
  4-(phosphooxy)-L-threonine + NAD(+) = 3-amino-2-oxopropyl phosphate + CO2 + NADH [RHEA:32275]
Step 5 of 5: pyridoxine 5'-phosphate synthase (EC 2.6.99.2). Genes: pdxJ (BIT28_28205, A0A1Q9GTU2)
  3-amino-2-oxopropyl phosphate + 1-deoxy-D-xylulose 5-phosphate = pyridoxine 5'-phosphate + phosphate + 2 H2O + H(+) [RHEA:15265]
